Mitochondrial pyruvate metabolism

Organism: Ananas comosus
Source: Plant Reactome R-ACO-1119351; GO: pyruvate catabolic process (GO:0042867)

Inferred computationally, by protein orthology, from the curated rice pathway; names of forms and residue numbers follow that pathway's proteins.

Parent pathway: Generation of precursor metabolites and energy

Steps:

Reaction 1: pyruvate + CoA-SH + NAD+ => acetyl-CoA + CO2 + NADH + H+
PYR + CoA-SH + NAD+ => Ac-CoA + CO2 + NADH + H+
Compartment: mitochondrial matrix
Catalysed by: PDH complex, obsolete pyruvate dehydrogenase activity
Where:
  PYR = pyruvate
  CoA-SH = coenzyme A(4-)
  Ac-CoA = acetyl-CoA(4-)
  PDH complex = complex of 12 LPD E3:FAD complex, 20 PDH E1 heterotetramer, 20 PDH E2 trimer
  LPD E3:FAD complex = complex of FAD, LPDE3-1 (LOC_OS01G22520.1) (Aco007341.1.path1)
  PDH E1 heterotetramer = complex of 2 Ghost homologue of PDHE1A, 2 Ghost homologue of PDHE1B, 2 FAD
  PDH E2 trimer = complex of 3 Ghost homologue of PDHE2
Leads on, in another pathway, to: oxaloacetate + acetyl-CoA + H2O => citrate + CoA-SH (in TCA cycle (plant))

Participating genes (1): Aco007341.1.path1